Cyanoamino acid metabolism - Xanthomonas albilineans
KEGG pathway xal00460
Organism: Xanthomonas albilineans (Prokaryotes > Bacteria > other Gammaproteobacteria > Xanthomonas)
Genes are placed on KEGG's reference pathway by orthology. The organism may not use every step.
Class: Metabolism > Metabolism of other amino acids

Reactions
L-Asparagine => L-Aspartate. L-Asparagine + H2O <=> L-Aspartate + Ammonia (R00485, EC 3.5.1.1). Catalysed by L-asparaginase: XALC_0477.
3-Cyano-L-alanine => gamma-Glutamyl-beta-cyanoalanine. 3-Cyano-L-alanine + L-Glutamate <=> gamma-Glutamyl-beta-cyanoalanine + H2O (R03970, EC 2.3.2.2). Catalysed by gamma-glutamyltranspeptidase / glutathione hydrolase: ggt (XALC_1940).
3-Aminopropiononitrile => gamma-Glutamyl-beta-aminopropiononitrile. 3-Aminopropiononitrile + L-Glutamate <=> gamma-Glutamyl-beta-aminopropiononitrile + H2O (R03971, EC 2.3.2.2). Catalysed by gamma-glutamyltranspeptidase / glutathione hydrolase: ggt.
Dhurrin => (S)-4-Hydroxymandelonitrile. Dhurrin + H2O <=> (S)-4-Hydroxymandelonitrile + beta-D-Glucose (R10035, EC 3.2.1.21). Catalysed by beta-glucosidase: XALC_2221, bglX (XALC_0419), XALC_1117, XALC_0058, XALC_1209.
Glycine <=> L-Serine. 5,10-Methylenetetrahydrofolate + Glycine + H2O <=> Tetrahydrofolate + L-Serine (R00945, EC 2.1.2.1). Catalysed by glycine hydroxymethyltransferase: glyA (XALC_2843).
Prunasin => Mandelonitrile. Prunasin + H2O <=> Mandelonitrile + D-Glucose (R02558, EC 3.2.1.21). Catalysed by beta-glucosidase: XALC_2221, bglX, XALC_1117, XALC_0058, XALC_1209.
Amygdalin => Prunasin. Prunasin + D-Glucose <=> Amygdalin + H2O (R02985, EC 3.2.1.21). Catalysed by beta-glucosidase: XALC_2221, bglX, XALC_1117, XALC_0058, XALC_1209.
Lotaustralin => (2R)-2-Hydroxy-2-methylbutanenitrile. Lotaustralin + H2O <=> (2R)-2-Hydroxy-2-methylbutanenitrile + beta-D-Glucose (R10039, EC 3.2.1.21). Catalysed by beta-glucosidase: XALC_2221, bglX, XALC_1117, XALC_0058, XALC_1209.
Linamarin => Acetone cyanohydrin. Linamarin + H2O <=> Acetone cyanohydrin + beta-D-Glucose (R10040, EC 3.2.1.21). Catalysed by beta-glucosidase: XALC_2221, bglX, XALC_1117, XALC_0058, XALC_1209.
